A KEGG organism pathway
Organism: Janthinobacterium rivuli (Prokaryotes > Bacteria > Betaproteobacteria > Janthinobacterium)
The steps and any description are KEGG's general ones. This genome's genes are matched to them by orthology.

Reaction sequence 1 (genes listed for only part of it)
Step 1: Sulfur-carrier protein => Adenylyl-[sulfur-carrier protein]. Reaction R07459. No gene is listed for this step.
Step 2: Adenylyl-[sulfur-carrier protein] => Thiocarboxy-[sulfur-carrier protein]. Reaction R07461. No gene is listed for this step.
Step 3: New starting compound: L-Tyrosine => Iminoglycine. Reaction R10246. No gene is listed for this step.
Step 4: 1-Deoxy-D-xylulose 5-phosphate + Iminoglycine + Thiocarboxy-[sulfur-carrier protein] => 2-[(2R,5Z)-2-Carboxy-4-methylthiazol-5(2H)-ylidene]ethyl phosphate. 1-Deoxy-D-xylulose 5-phosphate + Iminoglycine + Thiocarboxy-[sulfur-carrier protein] <=> 2-[(2R,5Z)-2-Carboxy-4-methylthiazol-5(2H)-ylidene]ethyl phosphate + Sulfur-carrier protein + 2 H2O (R10247, EC 2.8.1.10). Catalysed by thiazole synthase: P9875_05140, P9875_10745.
Step 5: 2-[(2R,5Z)-2-Carboxy-4-methylthiazol-5(2H)-ylidene]ethyl phosphate => 2-(2-Carboxy-4-methylthiazol-5-yl)ethyl phosphate. Reaction R09977. No gene is listed for this step.
Step 6: New starting compound: Aminoimidazole ribotide => 4-Amino-2-methyl-5-(phosphooxymethyl)pyrimidine. Aminoimidazole ribotide + S-Adenosyl-L-methionine <=> 4-Amino-2-methyl-5-(phosphooxymethyl)pyrimidine + 5'-Deoxyadenosine + L-Methionine + Formate + CO (R03472, EC 4.1.99.17). Catalysed by phosphomethylpyrimidine synthase: thiC (P9875_05130).
Step 7: 4-Amino-2-methyl-5-(phosphooxymethyl)pyrimidine => 4-Amino-5-hydroxymethyl-2-methylpyrimidine diphosphate. ATP + 4-Amino-2-methyl-5-(phosphooxymethyl)pyrimidine <=> ADP + 4-Amino-5-hydroxymethyl-2-methylpyrimidine diphosphate (R04509, EC 2.7.4.7). Catalysed by hydroxymethylpyrimidine/phosphomethylpyrimidine kinase: P9875_05145, P9875_26070.
Step 8: 4-Amino-5-hydroxymethyl-2-methylpyrimidine diphosphate + 2-(2-Carboxy-4-methylthiazol-5-yl)ethyl phosphate => Thiamin monophosphate. 4-Amino-5-hydroxymethyl-2-methylpyrimidine diphosphate + 2-(2-Carboxy-4-methylthiazol-5-yl)ethyl phosphate <=> Thiamin monophosphate + Diphosphate + CO2 (R10712, EC 2.5.1.3). Catalysed by thiamine-phosphate pyrophosphorylase: thiE (P9875_05150).
Step 9: Thiamin monophosphate => Thiamin diphosphate. ATP + Thiamin monophosphate <=> ADP + Thiamin diphosphate (R00617, EC 2.7.4.16). Catalysed by thiamine-monophosphate kinase: thiL (P9875_27140).

Reaction sequence 2 (genes listed for only part of it)
Step 1: 5-(2-Hydroxyethyl)-4-methylthiazole => 4-Methyl-5-(2-phosphooxyethyl)thiazole. Reaction R04448. No gene is listed for this step.
Step 2: New starting compound: 4-Amino-5-hydroxymethyl-2-methylpyrimidine => 4-Amino-2-methyl-5-(phosphooxymethyl)pyrimidine. ATP + 4-Amino-5-hydroxymethyl-2-methylpyrimidine <=> ADP + 4-Amino-2-methyl-5-(phosphooxymethyl)pyrimidine (R03471, EC 2.7.1.49). Catalysed by hydroxymethylpyrimidine/phosphomethylpyrimidine kinase: P9875_05145, P9875_26070.
Step 3: 4-Amino-2-methyl-5-(phosphooxymethyl)pyrimidine => 4-Amino-5-hydroxymethyl-2-methylpyrimidine diphosphate. Reaction R04509 (P9875_05145, P9875_26070), as in step 7 of reaction sequence 1.
Step 4: 4-Amino-5-hydroxymethyl-2-methylpyrimidine diphosphate + 4-Methyl-5-(2-phosphooxyethyl)thiazole => Thiamin monophosphate. 4-Amino-5-hydroxymethyl-2-methylpyrimidine diphosphate + 4-Methyl-5-(2-phosphooxyethyl)thiazole <=> Diphosphate + Thiamin monophosphate (R03223, EC 2.5.1.3). Catalysed by thiamine-phosphate pyrophosphorylase: thiE.

Further reactions
Thiamin monophosphate => Thiamine. Thiamin monophosphate + H2O <=> Thiamine + Orthophosphate (R02135, EC 3.1.3.1, 3.1.3.100). Catalysed by alkaline phosphatase: P9875_04920, P9875_04925; ribosome biogenesis GTPase / thiamine phosphate phosphatase: rsgA (P9875_01660), rsgA (P9875_09090).
Thiamin diphosphate => Thiamin monophosphate. Thiamin diphosphate + H2O <=> Thiamin monophosphate + Orthophosphate (R00615, EC 3.6.1.-). Catalysed by ribosome biogenesis GTPase / thiamine phosphate phosphatase: rsgA.
Thiamin diphosphate => Thiamin triphosphate. Thiamin diphosphate + ADP <=> Thiamin triphosphate + AMP (R11319, EC 2.7.4.3). Catalysed by adenylate kinase: adk (P9875_08425).
D-Glyceraldehyde 3-phosphate + Pyruvate => 1-Deoxy-D-xylulose 5-phosphate. Pyruvate + D-Glyceraldehyde 3-phosphate <=> 1-Deoxy-D-xylulose 5-phosphate + CO2 (R05636, EC 2.2.1.7). Catalysed by 1-deoxy-D-xylulose-5-phosphate synthase: dxs (P9875_05245).
[Enzyme]-cysteine + L-Cysteine => [Enzyme]-S-sulfanylcysteine. [Enzyme]-cysteine + L-Cysteine <=> [Enzyme]-S-sulfanylcysteine + L-Alanine (R07460, EC 2.8.1.7). Catalysed by cysteine desulfurase: P9875_03050, P9875_21575.

This pathway is Thiamine metabolism - Janthinobacterium rivuli.
KEGG pathway jri00730
Class: Metabolism > Metabolism of cofactors and vitamins
